MapMan bin: Protein homeostasis > ubiquitin-proteasome system > 26S proteasome > 20S core particle > beta-type components > component beta type-4
Species: Beta vulgaris subsp. vulgaris
Database: MapMan bin assignment (MapMan store resource 534)
Identifier: 19.2.5.1.2.4
Parent bin: Protein homeostasis > ubiquitin-proteasome system > 26S proteasome > 20S core particle > beta-type components

Genes assigned to this bin (1):
- bv5_125170_psjo
